# Protein homeostasis > ubiquitin-proteasome system > 26S proteasome > 19S regulatory particle > non-ATPase components > regulatory component RPN2

Organism: Erigeron canadensis
Source: MapMan bin assignment (PLAZA 5.0)

Genes assigned to this bin (1):
- ECA233G0877

Identifier: 19.2.5.2.2.2
Parent bin: Protein homeostasis > ubiquitin-proteasome system > 26S proteasome > 19S regulatory particle > non-ATPase components
